MapMan bin: Protein biosynthesis > organelle translation machineries > mitochondrial ribosome > large subunit proteome > mtRPL7/L12 component
Species: Ostreococcus lucimarinus
Database: MapMan bin assignment (Mercator4 X4, Ensembl Plants 39)
Identifier: 17.6.1.1.8
Parent bin: Protein biosynthesis > organelle translation machineries > mitochondrial ribosome > large subunit proteome

Genes assigned to this bin (1):
- PRPL12 (PRPL12; Chloroplast ribosomal protein L12)
